Organism: Halalkalicoccus paucihalophilus. Proteins placed by automatic annotation (unreviewed entries).

Sub-pathway: protein N(6)-(lipoyl)lysine from octanoyl-[acyl-carrier-protein]
Step 2 of 2: lipoyl synthase (EC 2.8.1.8). Genes: lipA (HAPAU_10280, A0A151AHK8)
  [[Fe-S] cluster scaffold protein carrying a second [4Fe-4S](2+) cluster] + N(6)-octanoyl-L-lysyl-[protein] + 2 oxidized [2Fe-2S]-[ferredoxin] + 2 S-adenosyl-L-methionine + 4 H(+) = [[Fe-S] cluster scaffold protein] + N(6)-[(R)-dihydrolipoyl]-L-lysyl-[protein] + 4 Fe(3+) + 2 hydrogen sulfide + 2 5'-deoxyadenosine + 2 L-methionine + 2 reduced [2Fe-2S]-[ferredoxin] [RHEA:16585]

Pathway: protein lipoylation via endogenous pathway (protein modification) in Halalkalicoccus paucihalophilus.
